Exchange and demand reactions in Runella zeae DSM 19591
Subsystem of EMBL GEMs Runella zeae DSM 19591, a genome-scale metabolic model of Runella zeae DSM 19591. It holds 163 reactions.

Boundary reactions, extracellular space, both ways: D-Glucose; H2O; H+; 2-Phosphoglycolate; L-Leucine; 3-Oxoadipate; 4-Hydroxybenzaldehyde; 4-Hydroxy-benzyl alcohol; L-Alanine; 4-Hydroxy-L-threonine; Chloride; 5-Dehydro-D-gluconate; L-Arabinose; L Arabinitol; Acetoacetate; Acetaldehyde; Acetate; N-Acetylneuraminate; Phosphate; Adenosine; Ammonium; Adenine; 2-Oxoglutarate; L-Malate; D-Alanyl-D-alanine; L-Asparagine; L-Cysteine; D-Alanine; L-Glutamine; L-Arginine; Cys-Gly; Maltose; Amylose (n=300 repeat units, alpha-1,4-glc); D Arabinose; Fe3+; L-Lysine; Ornithine; L-Aspartate; Arsenite; Arsenate; Potassium; L-Proline; Cellobiose; Methanol; Butanol; Butyrate (n-C4:0); Benzoate; Calcium; Choline sulfate; Citrate; Magnesium; Mn2+; Co2+; Zinc; Succinate; Formate; Oxalate; CO2; Core oligosaccharide lipid A; Cu2+; Cu+; O2; L-Glutamate; Cytidine; Deoxyadenosine; Decanoate (n-C10:0); Deoxycytidine; Dimethyl sulfide; Dimethyl sulfoxide; Deoxyribose; Deoxyuridine; D-Galacturonate; Ethanolamine; Ethanol; H2; Fe2+; D-Fructose; L-Fucose; Fumarate; Sn-Glycero-3-phosphoethanolamine; Glycerophosphoglycerol; D-Galactose; L-Galactonate; D Galactarate; D-Galactarate; Galactitol; Reduced glutathione; D-Gluconate; D Gluconate; D-Glucarate; D-Glucuronate; Beta-1,3/1,4-glucan (Barley, n=6, Glc beta1->3,4 Glc); Beta-1,3/1,4-glucan (Barley, n=4, Glc beta1->3,4 Glc); D-Glyceraldehyde; Glycine betaine; Glycogen (n=1500 repeat units) (glc alpha 1,4/6 glc); Glycerol; 4-Amino-4-deoxy-L-arabinose modified core oligosaccharide lipid A (G. metallireducens, variant 1); 4-Amino-4-deoxy-L-arabinose modified core oligosaccharide lipid A (G. metallireducens, variant 2); Oxidized glutathione; Hydrogen peroxide; Guanine; Hydrogen sulfide; 4-Hydroxyphenylacetate; Hypoxanthine; Hexanoate (n-C6:0); Taurine; L-Idonate; L-Isoleucine; Myo-Inositol; KDO(2)-lipid IV(A); Alpha L Arabinan; Lactose; L-alanine-D-glutamate; L-alanine-L-glutamate; KDO(2)-lipid (A); Laminaribiose; Laminarin (n=30 repeat units, beta -1,3 glc); L-Lyxose; Maltoheptaose; Mannotetraose; Melibiose; Molybdate; Undecaprenyl diphosphate; NMN; Nitrite; N Ribosylnicotinamide C11H15N2O5; Nitrate; Uridine; (O16 antigen)x4 core oligosaccharide lipid A; Octanoate (n-C8:0); Phenylacetic acid; Propionate (n-C3:0); Putrescine; Pyridoxine; Pyruvate; Sulfate; L-Valine; Raffinose; Spermidine; Urea; L-Rhamnose; Salmochelin-S4-Fe-III; Salmochelin-S4; D-Sorbitol; Shikimate; Sulfur; Thiamin; Thymidine; Toluene.

Boundary reactions, extracellular space, both ways: Trehalose; Thiosulfate; Undecaprenyl phosphate; Xanthine; Xylan (12 backbone units, 3 glcur side chain); Xylan (4 backbone units, 1 glcur side chain); Xylan (8 backbone units, 2 glcur side chain); D-Xylose.

Boundary reactions, cytosol, leaves the system: 5'-deoxyribose; Bis-molybdopterin guanine dinucleotide; Heme O; Lipoate (protein bound); Siroheme.